Poly-(R)-3-hydroxybutanoate biosynthesis in Natrinema ejinorense

Class: Biopolymer metabolism. Proteins placed by automatic annotation (unreviewed entries).

Other members. Genes: CP557_07925 (A0A2A5QUD0)
